Pathway: Inositol phosphate metabolism - Spiroplasma corruscae
KEGG pathway scou00562
Organism: Spiroplasma corruscae (Prokaryotes > Bacteria > Mycoplasmatota > Spiroplasma)
Genes are placed on KEGG's reference pathway by orthology. The organism may not use every step.
Class: Metabolism > Carbohydrate metabolism

Reactions
Glycerone phosphate => D-Glyceraldehyde 3-phosphate. D-Glyceraldehyde 3-phosphate <=> Glycerone phosphate (R01015, EC 5.3.1.1). Catalysed by triosephosphate isomerase (TIM): tpiA (SCORR_v1c08860).
